A KEGG organism pathway
Organism: Metamycoplasma faucium (Prokaryotes > Bacteria > Mycoplasmatota > Metamycoplasma)
The steps and any description are KEGG's general ones. This genome's genes are matched to them by orthology.
Only part of this genome's gene assignments is listed here.

Genes:
ligA (LQ356_03425): DNA ligase (NAD+) [K01972; EC 6.5.1.2]
dnaE (LQ356_03085): DNA polymerase III subunit alpha [K02337; EC 2.7.7.7]
dnaN (LQ356_00010): DNA polymerase III subunit beta [K02338; EC 2.7.7.7]
dnaX (LQ356_03115): DNA polymerase III subunit gamma/tau [K02343; EC 2.7.7.7]
LQ356_00510: ATP-dependent helicase [K03657; EC 5.6.2.4]

This pathway is Mismatch repair - Metamycoplasma faucium.
KEGG pathway mfau03430
Class: Genetic Information Processing > Replication and repair

DNA mismatch repair (MMR) is a highly conserved biological pathway that plays a key role in maintaining genomic stability. MMR corrects DNA mismatches generated during DNA replication, thereby preventing mutations from becoming permanent in dividing cells. MMR also suppresses homologous recombination and was recently shown to play a role in DNA damage signaling. Defects in MMR are associated with genome-wide instability, predisposition to certain types of cancer including HNPCC, resistance to certain chemotherapeutic agents, and abnormalities in meiosis and sterility in mammalian systems. The Escherichia coli MMR pathway has been extensively studied and is well characterized. In E. coli, the mismatch-activated MutS-MutL-ATP complex licenses MutH to incise the nearest unmethylated GATC sequence. UvrD and an exonuclease generate a gap. This gap is filled by pol III and DNA ligase. The GATC sites are then methylated by Dam. Several human MMR proteins have been identified based on their homology to E. coli MMR proteins. These include human homologs of MutS and MutL. Although E. coli MutS and MutL proteins are homodimers, human MutS and MutL homologs are heterodimers. The role of hemimethylated dGATC sites as a signal for strand discrimination is not conserved from E. coli to human. Human MMR is presumed to be nick-directed in vivo, and is thought to discriminate daughter and template strands using a strand-specific nick.
